Pathway: Homologous recombination - Paucibacter sediminis
KEGG pathway pais03440
Organism: Paucibacter sediminis (Prokaryotes > Bacteria > Betaproteobacteria > Roseateles)
Genes are placed on KEGG's reference pathway by orthology. The organism may not use every step.
Only part of this genome's gene assignments is listed here.
Class: Genetic Information Processing > Replication and repair

Genes
  pnp (PFX98_10930): polyribonucleotide nucleotidyltransferase [K00962; EC 2.7.7.8]
  pnp (PFX98_20195): polyribonucleotide nucleotidyltransferase [K00962; EC 2.7.7.8]
  ruvC (PFX98_01810): crossover junction endodeoxyribonuclease RuvC [K01159; EC 3.1.21.10]
  dnaB (PFX98_23395): replicative DNA helicase [K02314; EC 5.6.2.3]
  dnaG (PFX98_23310): DNA primase [K02316; EC 2.7.7.101]
  polA (PFX98_15005): DNA polymerase I [K02335; EC 2.7.7.7]
  dnaE (PFX98_17710): DNA polymerase III subunit alpha [K02337; EC 2.7.7.7]
  dnaN (PFX98_06850): DNA polymerase III subunit beta [K02338; EC 2.7.7.7]
  holA (PFX98_05060): DNA polymerase III subunit delta [K02340; EC 2.7.7.7]
  holB (PFX98_19725): DNA polymerase III subunit delta' [K02341; EC 2.7.7.7]
  PFX98_07230: 3'-5' exonuclease [K02342; EC 2.7.7.7]
  dnaX (PFX98_23250): DNA polymerase III subunit gamma/tau [K02343; EC 2.7.7.7]
  priB (PFX98_23410): primosomal replication protein N [K02686]
  ssb (PFX98_05675): single-strand DNA-binding protein [K03111]
  ruvB (PFX98_04290): holliday junction DNA helicase RuvB [K03551; EC 5.6.2.4]
  recA (PFX98_05930): recombination protein RecA [K03553]
  recO (PFX98_13805): DNA repair protein RecO (recombination protein O) [K03584]
  recN (PFX98_02125): DNA repair protein RecN (Recombination protein N) [K03631]
  recQ (PFX98_05745): ATP-dependent DNA helicase RecQ [K03654; EC 5.6.2.4]
  recG (PFX98_07810): ATP-dependent DNA helicase RecG [K03655; EC 5.6.2.4]
  PFX98_14975: 3'-5' exonuclease [K03657; EC 5.6.2.4]
  recJ (PFX98_14855): single-stranded-DNA-specific exonuclease [K07462; EC 3.1.-.-]
